A KEGG organism pathway
Organism: Scyliorhinus canicula (smaller spotted catshark) (Eukaryotes > Animals > other Vertebrates > Cartilaginous fishes)
Projected from a reference pathway through KEGG orthologs, so not all of it need apply to this organism.

Genes:
* pold1 (119956356): DNA polymerase delta subunit 1 [K02327; EC 2.7.7.7]
* pold2 (119957360): DNA polymerase delta subunit 2 [K02328]
* ssbp1 (119964251): single-strand DNA-binding protein [K03111]
* pold3 (119977435): DNA polymerase delta subunit 3 [K03504]
* 119957470: proliferating cell nuclear antigen [K04802]
* rpa1 (119975089): replication factor A1 [K07466]
* mlh1 (119972704): DNA mismatch repair protein MLH1 [K08734]
* msh2 (119974639): DNA mismatch repair protein MSH2 [K08735]
* msh3 (119970560): DNA mismatch repair protein MSH3 [K08736]
* msh6 (119974646): DNA mismatch repair protein MSH6 [K08737]
* rpa3 (119966194): replication factor A3 [K10740]
* rfc1 (119962980): replication factor C subunit 1 [K10754]
* rfc2 (119974621): replication factor C subunit 2/4 [K10755]
* rfc4 (119976046): replication factor C subunit 2/4 [K10755]
* rfc5 (119962875): replication factor C subunit 3/5 [K10756]
* rfc3 (119977315): replication factor C subunit 3/5 [K10756]
* pms2 (119978340): DNA mismatch repair protein PMS2 [K10858]

The pathway described above: Mismatch repair - Scyliorhinus canicula (smaller spotted catshark)
KEGG pathway scau03430
Class: Genetic Information Processing > Replication and repair
